Transport, Inner Membrane in Rhodococcus defluvii Ca11
Subsystem of EMBL GEMs Rhodococcus defluvii Ca11, a genome-scale metabolic model of Rhodococcus defluvii Ca11. It holds 104 reactions and 60 genes.
The model file names no subsystems; reactions are grouped by the subsystem or pathway that their identifiers have in BiGG, VMH, KEGG or MetaCyc, so a group may be only a fragment of its pathway.

- 1,2-Diacyl-sn-glycerol (didodecanoyl, n-C12:0) [periplasm] -> 1,2-Diacyl-sn-glycerol (didodecanoyl, n-C12:0) [cytosol]. 1,2 diacylglycerol transport via flipping (periplasm to cytoplasm, n-C12:0), no gene assigned.
- 1,2-Diacyl-sn-glycerol (dioctadecanoyl, n-C18:0) [periplasm] -> 1,2-Diacyl-sn-glycerol (dioctadecanoyl, n-C18:0) [cytosol]. 1,2 diacylglycerol transport via flipping (periplasm to cytoplasm, n-C18:0), no gene assigned.
- 2-dodecanoyl-sn-glycerol 3-phosphate [periplasm] -> 2-dodecanoyl-sn-glycerol 3-phosphate [cytosol]. 2-Acyl-sn-glycero-3-phosphatidate (n-C12:0) transporter via facilitated diffusion (periplasm), no gene assigned.
- 2-Acyl-sn-glycero-3-phosphoethanolamine (n-C12:0) [periplasm] -> 2-Acyl-sn-glycero-3-phosphoethanolamine (n-C12:0) [cytosol]. 2-Acyl-sn-glycero-3-phosphoethanolamine (n-C12:0) transporter via facilitated diffusion (periplasm), no gene assigned.
- 2-Acyl-sn-glycero-3-phosphoethanolamine (n-C14:0) [periplasm] -> 2-Acyl-sn-glycero-3-phosphoethanolamine (n-C14:0) [cytosol]. 2-Acyl-sn-glycero-3-phosphoethanolamine (n-C14:0) transporter via facilitated diffusion (periplasm), no gene assigned.
- 2-Acyl-sn-glycero-3-phosphoethanolamine (n-C14:1) [periplasm] -> 2-Acyl-sn-glycero-3-phosphoethanolamine (n-C14:1) [cytosol]. 2-Acyl-sn-glycero-3-phosphoethanolamine (n-C14:1) transporter via facilitated diffusion (periplasm), no gene assigned.
- 2-Acyl-sn-glycero-3-phosphoethanolamine (n-C16:0) [periplasm] -> 2-Acyl-sn-glycero-3-phosphoethanolamine (n-C16:0) [cytosol]. 2-Acyl-sn-glycero-3-phosphoethanolamine (n-C16:0) transporter via facilitated diffusion (periplasm), no gene assigned.
- 2-Acyl-sn-glycero-3-phosphoethanolamine (n-C16:1) [periplasm] -> 2-Acyl-sn-glycero-3-phosphoethanolamine (n-C16:1) [cytosol]. 2-Acyl-sn-glycero-3-phosphoethanolamine (n-C16:1) transporter via facilitated diffusion (periplasm), no gene assigned.
- 2-Acyl-sn-glycero-3-phosphoethanolamine (n-C18:0) [periplasm] -> 2-Acyl-sn-glycero-3-phosphoethanolamine (n-C18:0) [cytosol]. 2-Acyl-sn-glycero-3-phosphoethanolamine (n-C18:0) transporter via facilitated diffusion (periplasm), no gene assigned.
- 2-Acyl-sn-glycero-3-phosphoethanolamine (n-C18:1) [periplasm] -> 2-Acyl-sn-glycero-3-phosphoethanolamine (n-C18:1) [cytosol]. 2-Acyl-sn-glycero-3-phosphoethanolamine (n-C18:1) transporter via facilitated diffusion (periplasm), no gene assigned.
- 2-Acyl-sn-glycero-3-phosphoglycerol (n-C16:0) [periplasm] -> 2-Acyl-sn-glycero-3-phosphoglycerol (n-C16:0) [cytosol]. 2-Acyl-sn-glycero-3-phosphoglycerol (n-C16:0) transporter via facilitated diffusion (periplasm), no gene assigned.
- 2-Acyl-sn-glycero-3-phosphoglycerol (n-C18:0) [periplasm] -> 2-Acyl-sn-glycero-3-phosphoglycerol (n-C18:0) [cytosol]. 2-Acyl-sn-glycero-3-phosphoglycerol (n-C18:0) transporter via facilitated diffusion (periplasm), no gene assigned.
- H+ [periplasm] + 3,4-Dihydroxybenzoate [periplasm] <-> H+ [cytosol] + 3,4-Dihydroxybenzoate [cytosol]. 3,4DHBZ1t LPAREN pp RPAREN, encoded by WP_031937830.1.
- H+ [periplasm] + 4-Hydroxybenzaldehyde [periplasm] -> H+ [cytosol] + 4-Hydroxybenzaldehyde [cytosol]. 4-hydroxybenzoaldehyde transport in via proton symport  (periplasm), no gene assigned.
- H+ [periplasm] + 4-Hydroxyphenylacetate [periplasm] -> H+ [cytosol] + 4-Hydroxyphenylacetate [cytosol]. 4 hydroxyphenylacetate transport in via proton symport periplasm, encoded by WP_031940829.1.
- H+ [periplasm] + 4-Hydroxy-L-threonine [periplasm] <-> 4-Hydroxy-L-threonine [cytosol] + H+ [cytosol]. 4-hydroxy-L-threonine transport, no gene assigned.
- Acetate [periplasm] + H+ [periplasm] <-> Acetate [cytosol] + H+ [cytosol]. Acetate reversible transport via proton symport (periplasm), encoded by WP_031938784.1.
- Acetate [periplasm] + Sodium [periplasm] <-> Acetate [cytosol] + Sodium [cytosol]. Na+/Acetate symport (periplasm), encoded by WP_031938781.1 or WP_031938784.1.
- ATP [cytosol] + H2O [cytosol] + D-Alanyl-D-alanine [periplasm] -> ADP [cytosol] + D-Alanyl-D-alanine [cytosol] + H+ [cytosol] + Phosphate [cytosol]. D-alanyl-D-alanine (DalaDala) transport via ABC system (periplasm), encoded by WP_031937833.1 and WP_031937834.1 and WP_031938012.1 and WP_031939849.1 and WP_051919455.1.
- L-Alanine [periplasm] + H+ [periplasm] -> L-Alanine [cytosol] + H+ [cytosol]. L-alanine transport in via proton symport (periplasm), encoded by WP_051918748.1.
- ATP [cytosol] + H2O [cytosol] + L-Arginine [periplasm] -> ADP [cytosol] + L-Arginine [cytosol] + H+ [cytosol] + Phosphate [cytosol]. L-arginine transport via ABC system (periplasm) (EC 3.6.3.21), encoded by WP_031936872.1 and WP_031938910.1.
- Arsenite [cytosol] + Sodium [periplasm] -> Sodium [cytosol] + Arsenite [periplasm]. Arsenite transporter via sodium antiport (periplasm), encoded by WP_031939686.1.
- L-Aspartate [periplasm] + H+ [periplasm] -> L-Aspartate [cytosol] + H+ [cytosol]. L-aspartate transport in via proton symport (periplasm), encoded by WP_031940638.1.
- Beta-Alanine [periplasm] + H+ [periplasm] -> Beta-Alanine [cytosol] + H+ [cytosol]. Beta-alanine transport in via proton symport (periplasm), encoded by WP_051918748.1.
- ATP [cytosol] + H2O [cytosol] + Butanesulfonate [periplasm] -> ADP [cytosol] + Butanesulfonate [cytosol] + H+ [cytosol] + Phosphate [cytosol]. Butanesulfonate transport via ABC system (periplasm), encoded by WP_031938521.1 and WP_031938522.1 and WP_031938523.1.
- Butyrate (n-C4:0) [periplasm] + H+ [periplasm] <-> Butyrate (n-C4:0) [cytosol] + H+ [cytosol]. Butyrate transport via proton symport, reversible (periplasm), encoded by WP_031938784.1.
- Butyrate (n-C4:0) [periplasm] + Sodium [periplasm] -> Butyrate (n-C4:0) [cytosol] + Sodium [cytosol]. Butyrate transport via sodium symport (periplasm), encoded by WP_031938784.1.
- ATP [cytosol] + H2O [cytosol] + Calcium [periplasm] -> ADP [cytosol] + Calcium [cytosol] + H+ [cytosol] + Phosphate [cytosol]. Calcium transport via ABC system (periplasm) (EC 3.6.3.8), encoded by WP_031938798.1.
- ATP [cytosol] + H2O [cytosol] + Cys-Gly [periplasm] -> ADP [cytosol] + Cys-Gly [cytosol] + H+ [cytosol] + Phosphate [cytosol]. L-Cysteinylglycine (Cys-Gly) transport via ABC system (periplasm), encoded by WP_031937833.1 and WP_031937834.1 and WP_031938012.1 and WP_031939849.1 and WP_051919455.1.
- ATP [cytosol] + H2O [cytosol] + Choline [periplasm] -> ADP [cytosol] + Choline [cytosol] + H+ [cytosol] + Phosphate [cytosol]. Choline transport via ABC system (periplasm), encoded by WP_031936738.1 and WP_031936740.1 and WP_031936741.1.
- Choline [periplasm] + H+ [periplasm] -> Choline [cytosol] + H+ [cytosol]. Choline transport via proton symport (periplasm), encoded by WP_081880799.1.
- ATP [cytosol] + H2O [cytosol] + L-Carnitine [periplasm] -> ADP [cytosol] + L-Carnitine [cytosol] + H+ [cytosol] + Phosphate [cytosol]. L-carnitine transport via ABC system (periplasm), encoded by WP_031936738.1 and WP_031936740.1 and WP_031936741.1.
- L-Carnitine [periplasm] + H+ [periplasm] <-> L-Carnitine [cytosol] + H+ [cytosol]. L-carnitine outward transport (H+ antiport), encoded by WP_031939173.1.
- D-Carnitine [periplasm] + H+ [periplasm] <-> D-Carnitine [cytosol] + H+ [cytosol]. D-carnitine outward transport (H+ antiport), encoded by WP_031939173.1.
- ATP [cytosol] + H2O [cytosol] + Crotonobetaine [periplasm] -> ADP [cytosol] + Crotonobetaine [cytosol] + H+ [cytosol] + Phosphate [cytosol]. Crotonobetaine transport via ABC system (periplasm), no gene assigned.
- Crotonobetaine [periplasm] + H+ [periplasm] <-> Crotonobetaine [cytosol] + H+ [cytosol]. Cronobetaine outward transport (H+ antiport), encoded by WP_031939173.1.
- ATP [cytosol] + H2O [cytosol] + Cu2+ [periplasm] -> ADP [cytosol] + Cu2+ [cytosol] + H+ [cytosol] + Phosphate [cytosol]. Copper transport via ABC system (periplasm) (EC 3.6.3.4), encoded by WP_031936566.1 and WP_031939514.1 and WP_051919044.1.
- D-Alanine [periplasm] + H+ [periplasm] -> D-Alanine [cytosol] + H+ [cytosol]. D-alanine transport in via proton symport (periplasm), encoded by WP_051918748.1.
- H+ [periplasm] + D-Lactate [periplasm] <-> H+ [cytosol] + D-Lactate [cytosol]. D-lactate transport via proton symport (periplasm), encoded by WP_031938476.1 or WP_031939816.1.
- H+ [periplasm] + D-Serine [periplasm] -> H+ [cytosol] + D-Serine [cytosol]. D-serine transport in via proton symport (periplasm), encoded by WP_051918748.1.
- ATP [cytosol] + H2O [cytosol] + Ethanesulfonate [periplasm] -> ADP [cytosol] + Ethanesulfonate [cytosol] + H+ [cytosol] + Phosphate [cytosol]. Ethanesulfonate transport via ABC system (periplasm), encoded by (WP_031938492.1 and WP_031938494.1 and WP_051918796.1) or (WP_031938521.1 and WP_031938522.1 and WP_031938523.1).
- GTP [cytosol] + H2O [cytosol] + Fe2+ [periplasm] -> Fe2+ [cytosol] + GDP [cytosol] + H+ [cytosol] + Phosphate [cytosol]. Iron (II) transport via ABC system (GTP) (periplasm), encoded by WP_031939759.1.
- GTP [cytosol] + H2O [cytosol] + Fe3+ [periplasm] -> Fe3+ [cytosol] + GDP [cytosol] + H+ [cytosol] + Phosphate [cytosol]. Iron (III) transport via ABC system (GTP) (periplasm), encoded by WP_031939759.1.
- ATP [cytosol] + Enterochelin [cytosol] + H2O [cytosol] -> ADP [cytosol] + H+ [cytosol] + Phosphate [cytosol] + Enterochelin [periplasm]. Enterochelin transport2 via ABC system periplasm, encoded by WP_081880821.1.
- Enterochelin [cytosol] + H+ [periplasm] -> H+ [cytosol] + Enterochelin [periplasm]. Enterochelin transport (secretion), encoded by WP_031936480.1.
- Formamide [cytosol] <-> Formamide [periplasm]. Formamide transport, no gene assigned.
- D-Galactose [periplasm] + H+ [periplasm] -> D-Galactose [cytosol] + H+ [cytosol]. D-galactose transport in via proton symport (periplasm), encoded by WP_081880722.1.
- D-Glucose [periplasm] + H+ [periplasm] -> D-Glucose [cytosol] + H+ [cytosol]. D-glucose transport in via proton symport (periplasm), encoded by WP_031939695.1 or WP_081880722.1.
- D-Glucuronate [periplasm] + H+ [periplasm] <-> D-Glucuronate [cytosol] + H+ [cytosol]. D-glucuronate transport via proton symport, reversible (periplasm), encoded by WP_031938776.1.
- L-Glutamate [periplasm] + H+ [periplasm] <-> L-Glutamate [cytosol] + H+ [cytosol]. L-glutamate transport via proton symport, reversible (periplasm), encoded by WP_031940638.1.
- 4-Aminobutanoate [cytosol] + L-Glutamate [periplasm] <-> L-Glutamate [cytosol] + 4-Aminobutanoate [periplasm]. 4-aminobutyrate/glutamate antiport (periplasm), no gene assigned.
- 4-Aminobutanoate [periplasm] + H+ [periplasm] -> 4-Aminobutanoate [cytosol] + H+ [cytosol]. 4-aminobutyrate transport in via proton symport (periplasm), encoded by WP_031939949.1.
- ATP [cytosol] + H2O [cytosol] + Glycine betaine [periplasm] -> ADP [cytosol] + Glycine betaine [cytosol] + H+ [cytosol] + Phosphate [cytosol]. Glycine betaine transport via ABC system (periplasm), encoded by WP_031936738.1 and WP_031936740.1 and WP_031936741.1.
- Glycine betaine [periplasm] + H+ [periplasm] -> Glycine betaine [cytosol] + H+ [cytosol]. Glycine betaine transport via proton symport (periplasm), encoded by WP_031939173.1.
- Glycolate [periplasm] + H+ [periplasm] <-> Glycolate [cytosol] + H+ [cytosol]. Glycolate transport via proton symport, reversible (periplasm), encoded by WP_031938476.1 or WP_031939816.1.
- Glycolate [periplasm] + Sodium [periplasm] -> Glycolate [cytosol] + Sodium [cytosol]. Glycolate transport via sodium symport (periplasm), encoded by WP_031938781.1.
- Glycine [periplasm] + H+ [periplasm] -> Glycine [cytosol] + H+ [cytosol]. Glycine transport in via proton symport (periplasm), encoded by WP_051918748.1.
- H2O [periplasm] <-> H2O [cytosol]. H2O transport via diffusion (periplasm), encoded by WP_031938299.1 (can also be spontaneous).
- H+ [periplasm] + Hexanoate (n-C6:0) [periplasm] <-> H+ [cytosol] + Hexanoate (n-C6:0) [cytosol]. Hexanoate transport via proton symport, reversible (periplasm), no gene assigned.
- ATP [cytosol] + H2O [cytosol] + Isethionic acid [periplasm] -> ADP [cytosol] + H+ [cytosol] + Isethionic acid [cytosol] + Phosphate [cytosol]. Isethionate transport via ABC system (periplasm), encoded by (WP_031938492.1 and WP_031938494.1 and WP_051918796.1) or (WP_031938521.1 and WP_031938522.1 and WP_031938523.1).
- Lactose [cytosol] + H+ [periplasm] -> H+ [cytosol] + Lactose [periplasm]. Lactose transport via proton aniport (periplasm), encoded by WP_031938625.1.
- H+ [periplasm] + L-Lactate [periplasm] <-> H+ [cytosol] + L-Lactate [cytosol]. L-lactate reversible transport via proton symport (periplasm), encoded by WP_031938476.1 or WP_031939816.1.
- ATP [cytosol] + H2O [cytosol] + L-Lysine [periplasm] -> ADP [cytosol] + H+ [cytosol] + L-Lysine [cytosol] + Phosphate [cytosol]. L-lysine transport via ABC system (periplasm) (EC 3.6.3.21), encoded by WP_031936872.1 and WP_031938910.1.
- H+ [periplasm] + Mn2+ [periplasm] -> H+ [cytosol] + Mn2+ [cytosol]. Manganese (Mn+2) transport in via proton symport (periplasm), encoded by WP_031936894.1.
- ATP [cytosol] + H2O [cytosol] + 1,2-didodecanoyl-sn-glycerol 3-phosphate [cytosol] -> ADP [cytosol] + H+ [cytosol] + Phosphate [cytosol] + 1,2-didodecanoyl-sn-glycerol 3-phosphate [periplasm]. Phosphatidate transport via ABC system (n-C12:0, periplasm), encoded by WP_031940562.1 or WP_051918513.1.
- ATP [cytosol] + H2O [cytosol] + 1,2-dioctadecanoyl-sn-glycerol 3-phosphate [cytosol] -> ADP [cytosol] + H+ [cytosol] + Phosphate [cytosol] + 1,2-dioctadecanoyl-sn-glycerol 3-phosphate [periplasm]. Phosphatidate transport via ABC system (n-C18:0, periplasm), encoded by WP_031940562.1 or WP_051918513.1.
- ATP [cytosol] + H2O [cytosol] + Phosphatidylethanolamine (didodecanoyl, n-C12:0) [cytosol] -> ADP [cytosol] + H+ [cytosol] + Phosphate [cytosol] + Phosphatidylethanolamine (didodecanoyl, n-C12:0) [periplasm]. Phosphatidylethanolamine transport via ABC system (n-C12:0, periplasm), encoded by WP_031940562.1 or WP_051918509.1 or WP_051918513.1.
- ATP [cytosol] + H2O [cytosol] + Phosphatidylethanolamine (ditetradecanoyl, n-C14:0) [cytosol] -> ADP [cytosol] + H+ [cytosol] + Phosphate [cytosol] + Phosphatidylethanolamine (ditetradecanoyl, n-C14:0) [periplasm]. Phosphatidylethanolamine transport via ABC system (n-C14:0, periplasm), encoded by WP_031940562.1 or WP_051918513.1.
- ATP [cytosol] + H2O [cytosol] + Phosphatidylethanolamine (ditetradec-7-enoyl, n-C14:1) [cytosol] -> ADP [cytosol] + H+ [cytosol] + Phosphate [cytosol] + Phosphatidylethanolamine (ditetradec-7-enoyl, n-C14:1) [periplasm]. Phosphatidylethanolamine transport via ABC system (n-C14:1, periplasm), encoded by WP_031940562.1 or WP_051918513.1.
- ATP [cytosol] + H2O [cytosol] + Phosphatidylethanolamine (dihexadecanoyl, n-C16:0) [cytosol] -> ADP [cytosol] + H+ [cytosol] + Phosphate [cytosol] + Phosphatidylethanolamine (dihexadecanoyl, n-C16:0) [periplasm]. Phosphatidylethanolamine transport via ABC system (n-C16:0, periplasm), encoded by WP_031940562.1 or WP_051918509.1 or WP_051918513.1.
- ATP [cytosol] + H2O [cytosol] + Phosphatidylethanolamine (dihexadec-9enoyl, n-C16:1) [cytosol] -> ADP [cytosol] + H+ [cytosol] + Phosphate [cytosol] + Phosphatidylethanolamine (dihexadec-9enoyl, n-C16:1) [periplasm]. Phosphatidylethanolamine transport via ABC system (n-C16:1, periplasm), encoded by WP_031940562.1 or WP_051918509.1 or WP_051918513.1.
- ATP [cytosol] + H2O [cytosol] + Phosphatidylethanolamine (dioctadecanoyl, n-C18:0) [cytosol] -> ADP [cytosol] + H+ [cytosol] + Phosphate [cytosol] + Phosphatidylethanolamine (dioctadecanoyl, n-C18:0) [periplasm]. Phosphatidylethanolamine transport via ABC system (n-C18:0, periplasm), encoded by WP_031940562.1 or WP_051918509.1 or WP_051918513.1.
- ATP [cytosol] + H2O [cytosol] + Phosphatidylethanolamine (dioctadec-11-enoyl, n-C18:1) [cytosol] -> ADP [cytosol] + H+ [cytosol] + Phosphate [cytosol] + Phosphatidylethanolamine (dioctadec-11-enoyl, n-C18:1) [periplasm]. Phosphatidylethanolamine transport via ABC system (n-C18:1, periplasm), encoded by WP_031940562.1 or WP_051918509.1 or WP_051918513.1.
- ATP [cytosol] + H2O [cytosol] + Phosphatidylglycerol (dihexadecanoyl, n-C16:0) [cytosol] -> ADP [cytosol] + H+ [cytosol] + Phosphate [cytosol] + Phosphatidylglycerol (dihexadecanoyl, n-C16:0) [periplasm]. Phosphatidylglycerol transport via ABC system (n-C16:0, periplasm), encoded by WP_031940562.1 or WP_051918513.1.
- ATP [cytosol] + H2O [cytosol] + Phosphatidylglycerol (dioctadecanoyl, n-C18:0) [cytosol] -> ADP [cytosol] + H+ [cytosol] + Phosphate [cytosol] + Phosphatidylglycerol (dioctadecanoyl, n-C18:0) [periplasm]. Phosphatidylglycerol transport via ABC system (n-C18:0, periplasm), encoded by WP_031940562.1 or WP_051918513.1.
- ATP [cytosol] + H2O [cytosol] + Phosphatidylglycerophosphate (dihexadecanoyl, n-C16:0) [cytosol] -> ADP [cytosol] + H+ [cytosol] + Phosphate [cytosol] + Phosphatidylglycerophosphate (dihexadecanoyl, n-C16:0) [periplasm]. Phosphatidylglycerophosphate transport via ABC system (n-C16:0, periplasm), encoded by WP_031940562.1 or WP_051918509.1 or WP_051918513.1.
- ATP [cytosol] + H2O [cytosol] + Protoheme [cytosol] -> ADP [cytosol] + H+ [cytosol] + Phosphate [cytosol] + Protoheme [periplasm]. Protoheme transport via ABC system (periplasm) (EC 3.6.3.41), no gene assigned.
- H+ [periplasm] + Propionate (n-C3:0) [periplasm] -> H+ [cytosol] + Propionate (n-C3:0) [cytosol]. H+/Propionate symporter (periplasm), encoded by WP_031938784.1.
- Sodium [periplasm] + Propionate (n-C3:0) [periplasm] -> Sodium [cytosol] + Propionate (n-C3:0) [cytosol]. Na+/Propionate symporter (periplasm), encoded by WP_031938784.1.
- ATP [cytosol] + H2O [cytosol] + L-Proline [periplasm] -> ADP [cytosol] + H+ [cytosol] + Phosphate [cytosol] + L-Proline [cytosol]. L-proline transport via ABC system (periplasm), encoded by WP_031936738.1 and WP_031936740.1 and WP_031936741.1.
- H+ [periplasm] + L-Proline [periplasm] <-> H+ [cytosol] + L-Proline [cytosol]. L-proline reversible transport via proton symport (periplasm), encoded by WP_031938627.1 or WP_031939173.1.
- ATP [cytosol] + H2O [cytosol] + L-Prolinylglycine [periplasm] -> ADP [cytosol] + H+ [cytosol] + Phosphate [cytosol] + L-Prolinylglycine [cytosol]. L-Prolinylglycine (Pro-Gly) transport via ABC system (periplasm), encoded by WP_031937833.1 and WP_031937834.1 and WP_031938012.1 and WP_031939849.1 and WP_051919455.1.
- ATP [cytosol] + H2O [cytosol] + Putrescine [periplasm] -> ADP [cytosol] + H+ [cytosol] + Phosphate [cytosol] + Putrescine [cytosol]. Putrescine transport via ABC system (periplasm) (EC 3.6.3.31), encoded by WP_031940825.1.
- P-methyltoluene [periplasm] <-> P-methyltoluene [cytosol]. P XYLtpp, no gene assigned.
- H+ [periplasm] + Pyruvate [periplasm] <-> H+ [cytosol] + Pyruvate [cytosol]. Pyruvate reversible transport via proton symport (periplasm), encoded by WP_031938784.1.
- Sodium [periplasm] + Pyruvate [periplasm] -> Sodium [cytosol] + Pyruvate [cytosol]. Pyruvate transport via sodium symport, encoded by WP_031938784.1.
- ATP [cytosol] + H2O [cytosol] + D-Ribose [periplasm] -> ADP [cytosol] + H+ [cytosol] + Phosphate [cytosol] + D-Ribose [cytosol]. D-ribose transport via ABC system (periplasm) (EC 3.6.3.17), encoded by WP_081880791.1.
- ATP [cytosol] + H2O [cytosol] + Salmochelin-S4 [cytosol] -> ADP [cytosol] + H+ [cytosol] + Phosphate [cytosol] + Salmochelin-S4 [periplasm]. Salmochelin S4 transport via ABC system periplasm, encoded by WP_081880821.1.
- H+ [periplasm] + Shikimate [periplasm] -> H+ [cytosol] + Shikimate [cytosol]. Shikimate transport in via proton symport (periplasm), encoded by WP_031937577.1 or WP_031940356.1.
- Spermidine [cytosol] + H+ [periplasm] -> H+ [cytosol] + Spermidine [periplasm]. Spermidine transport out via proton antiport (periplasm), encoded by WP_031936501.1 and WP_031936502.1.
- ATP [cytosol] + H2O [cytosol] + Sulfoacetate [periplasm] -> ADP [cytosol] + H+ [cytosol] + Phosphate [cytosol] + Sulfoacetate [cytosol]. Sulfoacetate transport via ABC system (periplasm), encoded by WP_031938521.1 and WP_031938522.1 and WP_031938523.1.
- D-tartrate [periplasm] <-> D-tartrate [cytosol]. D Tartrate facilitated transport periplasm, no gene assigned.
- H+ [periplasm] + Uracil [periplasm] -> H+ [cytosol] + Uracil [cytosol]. Uracil transport in via proton symport (periplasm), encoded by WP_031939754.1.
- Urea [periplasm] <-> Urea [cytosol]. Urea transport via facilitate diffusion (periplasm), encoded by WP_081880623.1.
- L-Arabinose [periplasm] + H+ [periplasm] <-> L-Arabinose [cytosol] + H+ [cytosol]. L-arabinose transport via proton symport (periplasm), encoded by WP_031938185.1 or WP_031939486.1.
- L-Arabinose [cytosol] + H+ [periplasm] -> H+ [cytosol] + L-Arabinose [periplasm]. L-arabinose transport via proton antiport (periplasm), encoded by WP_031938625.1.
- H+ [periplasm] + Arsenate [periplasm] <-> Arsenate [cytosol] + H+ [cytosol]. Arsenate reversible transport via symport (periplasm), no gene assigned.
- Arsenate [cytosol] + Sodium [periplasm] -> Sodium [cytosol] + Arsenate [periplasm]. Arsenate transporter via sodium antiport (periplasm), encoded by WP_031939686.1.
- H+ [periplasm] + D Arabinose [periplasm] -> H+ [cytosol] + D Arabinose [cytosol]. D-arabinose transport via proton symport (periplasm), encoded by WP_031938185.1.
- H+ [periplasm] + D Arabinose [cytosol] -> H+ [cytosol] + D Arabinose [periplasm]. D-arabinose transport via proton antiport (periplasm), no gene assigned.
- ATP [cytosol] + Reduced glutathione [cytosol] + H2O [cytosol] -> ADP [cytosol] + H+ [cytosol] + Phosphate [cytosol] + Reduced glutathione [periplasm]. Glutathione export via ABC system (cytoplasm to periplasm), encoded by WP_031937226.1.
- ATP [cytosol] + H2O [cytosol] + Reduced glutathione [periplasm] -> ADP [cytosol] + Reduced glutathione [cytosol] + H+ [cytosol] + Phosphate [cytosol]. Reduced glutathione via ABC system (periplasm), encoded by (WP_031937833.1 and WP_031937834.1 and WP_031937835.1 and WP_031940585.1) or (WP_031937833.1 and WP_031937834.1 and WP_031939853.1 and WP_031940585.1).
- H+ [periplasm] + Melibiose [periplasm] -> H+ [cytosol] + Melibiose [cytosol]. Melibiose transport in via symport (periplasm), encoded by WP_031939273.1.
- Melibiose [cytosol] + H+ [periplasm] -> H+ [cytosol] + Melibiose [periplasm]. Melibiose transport in via antiport (periplasm), encoded by WP_031938625.1.

Genes: WP_031937830.1, WP_031940829.1, WP_031939949.1, WP_031938784.1, WP_031938781.1, WP_031937833.1, WP_031937834.1, WP_031938012.1, WP_031939849.1, WP_051919455.1, WP_051918748.1, WP_031938185.1, WP_031939486.1, WP_031938625.1, WP_031936872.1, WP_031938910.1, WP_031939686.1, WP_031940638.1, WP_031938521.1, WP_031938522.1, WP_031938523.1, WP_031938798.1, WP_031936738.1, WP_031936740.1, WP_031936741.1, WP_081880799.1, WP_031939173.1, WP_031936566.1, WP_031939514.1, WP_051919044.1, WP_031938476.1, WP_031939816.1, WP_031938492.1, WP_031938494.1, WP_051918796.1, WP_031939759.1, WP_081880821.1, WP_031936480.1, WP_081880722.1, WP_031939695.1, WP_031938776.1, WP_031937226.1, WP_031937835.1, WP_031940585.1, WP_031939853.1, WP_031938299.1, WP_031939273.1, WP_031936894.1, WP_031940562.1, WP_051918513.1, WP_051918509.1, WP_031938627.1, WP_031940825.1, WP_081880791.1, WP_031937577.1, WP_031940356.1, WP_031936501.1, WP_031936502.1, WP_031939754.1, WP_081880623.1